EMBL GEMs Bradyrhizobium lablabi GAS499: Citric Acid Cycle
Organism: Bradyrhizobium lablabi GAS499
9 reactions and 12 genes.
The model file names no subsystems; reactions are grouped by the subsystem or pathway that their identifiers have in BiGG, VMH, KEGG or MetaCyc, so a group may be only a fragment of its pathway.

1. Oxoglutarate dehydrogenase (dihydrolipoamide S-succinyltransferase), EC 2.3.1.61
   CoA + S Succinyldihydrolipoamide => Succinyl-CoA + Dihydrolipoamide  (cytosol)
   Genes: WP_079545130.1

2. Succinyl-CoA synthetase (ADP-forming), EC 6.2.1.5
   ATP + CoA + Succinate <=> ADP + Phosphate + Succinyl-CoA  (cytosol)
   Genes: (WP_079540819.1 and WP_079540823.1) or (WP_079540823.1 and WP_079543694.1) or (WP_079543693.1 and WP_079543694.1)

3. Fumarase, EC 4.2.1.2
   Fumarate + H2O <=> L-Malate  (cytosol)
   Genes: WP_079538119.1 or WP_079543521.1

4. Malate dehydrogenase, EC 1.1.1.37
   L-Malate + NAD+ <=> H+ + NADH + Oxaloacetate  (cytosol)
   Genes: WP_079540817.1 or WP_079543400.1

5. Citrate synthase, EC 2.3.3.3
   Acetyl-CoA + H2O + Oxaloacetate => Citrate + CoA + H+  (cytosol)
   Genes: WP_079544330.1

6. Aconitase, EC 4.2.1.3
   Citrate <=> Isocitrate  (cytosol)
   Genes: WP_079540797.1

7. Aconitase (half-reaction B, Isocitrate hydro-lyase), EC 4.2.1.3
   Cis-Aconitate + H2O <=> Isocitrate  (cytosol)
   Genes: WP_079540797.1

8. Isocitrate dehydrogenase (NADP), EC 1.1.1.42
   Isocitrate + NADP+ <=> 2-Oxoglutarate + CO2 + NADPH  (cytosol)
   Genes: WP_079545619.1

9. Aconitase (half-reaction A, Citrate hydro-lyase), EC 4.2.1.3
   Citrate <=> Cis-Aconitate + H2O  (cytosol)
   Genes: WP_079540797.1